A KEGG organism pathway
Organism: Clostridium carboxidivorans (Prokaryotes > Bacteria > Clostridia > Clostridium)
Derived from the reference map by orthology, which does not show that the pathway is active here.

[Reactions]
1-Phosphatidyl-D-myo-inositol => Inositol 1-phosphate. 1-Phosphatidyl-D-myo-inositol + H2O <=> Inositol 1-phosphate + 1,2-Diacyl-sn-glycerol (R03332, EC 3.1.4.3). Catalysed by phospholipase C: Ccar_07625.
Glycerone phosphate => D-Glyceraldehyde 3-phosphate. D-Glyceraldehyde 3-phosphate <=> Glycerone phosphate (R01015, EC 5.3.1.1). Catalysed by triosephosphate isomerase (TIM): Ccar_22215.

This pathway is Inositol phosphate metabolism - Clostridium carboxidivorans.
KEGG pathway cck00562
Class: Metabolism > Carbohydrate metabolism
